# Fatty acid degradation - Iamia sp. SCSIO 61187
KEGG pathway iam00071
Organism: Iamia sp. SCSIO 61187 (Prokaryotes > Bacteria > Actinomycetota > Iamia)
Derived from the reference map by orthology, which does not show that the pathway is active here.
Class: Metabolism > Lipid metabolism

[beta-Oxidation (module M00087, partly present)]
1) Palmitoyl-CoA => trans-Hexadec-2-enoyl-CoA. Palmitoyl-CoA + FAD <=> trans-Hexadec-2-enoyl-CoA + FADH2 (R01279, EC 1.3.8.7, 1.3.8.8). Catalysed by acyl-CoA dehydrogenase: HC251_12850, HC251_17030, HC251_18225, HC251_24020; long-chain-acyl-CoA dehydrogenase: HC251_15690.
2) trans-Hexadec-2-enoyl-CoA <=> (S)-3-Hydroxyhexadecanoyl-CoA. (S)-3-Hydroxyhexadecanoyl-CoA <=> trans-Hexadec-2-enoyl-CoA + H2O (R04738, EC 4.2.1.17). Catalysed by enoyl-CoA hydratase: HC251_03225, HC251_06340.
3) (S)-3-Hydroxyhexadecanoyl-CoA <=> 3-Oxopalmitoyl-CoA. Reaction R04737. No gene is listed for this step.
4) 3-Oxopalmitoyl-CoA <=> Tetradecanoyl-CoA + Acetyl-CoA. Tetradecanoyl-CoA + Acetyl-CoA <=> CoA + 3-Oxopalmitoyl-CoA (R03991, EC 2.3.1.16). Catalysed by acetyl-CoA acyltransferase: HC251_00425, HC251_06065, HC251_18110, HC251_22560.
5) Tetradecanoyl-CoA => trans-Tetradec-2-enoyl-CoA. Tetradecanoyl-CoA + FAD <=> trans-Tetradec-2-enoyl-CoA + FADH2 (R03990, EC 1.3.8.7, 1.3.8.8). Catalysed by acyl-CoA dehydrogenase: HC251_12850, HC251_17030, HC251_18225, HC251_24020; long-chain-acyl-CoA dehydrogenase: HC251_15690.
6) trans-Tetradec-2-enoyl-CoA <=> (S)-3-Hydroxytetradecanoyl-CoA. (S)-3-Hydroxytetradecanoyl-CoA <=> trans-Tetradec-2-enoyl-CoA + H2O (R04740, EC 4.2.1.17). Catalysed by enoyl-CoA hydratase: HC251_03225, HC251_06340.
7) (S)-3-Hydroxytetradecanoyl-CoA <=> 3-Oxotetradecanoyl-CoA. Reaction R04739. No gene is listed for this step.
8) 3-Oxotetradecanoyl-CoA <=> Lauroyl-CoA + Acetyl-CoA. Lauroyl-CoA + Acetyl-CoA <=> CoA + 3-Oxotetradecanoyl-CoA (R03858, EC 2.3.1.16). Catalysed by acetyl-CoA acyltransferase: HC251_00425, HC251_06065, HC251_18110, HC251_22560.
9) Lauroyl-CoA => 2-trans-Dodecenoyl-CoA. Lauroyl-CoA + FAD <=> 2-trans-Dodecenoyl-CoA + FADH2 (R03857, EC 1.3.8.7, 1.3.8.8). Catalysed by acyl-CoA dehydrogenase: HC251_12850, HC251_17030, HC251_18225, HC251_24020; long-chain-acyl-CoA dehydrogenase: HC251_15690.
10) 2-trans-Dodecenoyl-CoA <=> (S)-3-Hydroxydodecanoyl-CoA. (S)-3-Hydroxydodecanoyl-CoA <=> 2-trans-Dodecenoyl-CoA + H2O (R04170, EC 4.2.1.17). Catalysed by enoyl-CoA hydratase: HC251_03225, HC251_06340.
11) (S)-3-Hydroxydodecanoyl-CoA <=> 3-Oxododecanoyl-CoA. Reaction R04741. No gene is listed for this step.
12) 3-Oxododecanoyl-CoA <=> Decanoyl-CoA + Acetyl-CoA. Decanoyl-CoA + Acetyl-CoA <=> CoA + 3-Oxododecanoyl-CoA (R04742, EC 2.3.1.16). Catalysed by acetyl-CoA acyltransferase: HC251_00425, HC251_06065, HC251_18110, HC251_22560.
13) Decanoyl-CoA => trans-Dec-2-enoyl-CoA. Decanoyl-CoA + FAD <=> trans-Dec-2-enoyl-CoA + FADH2 (R04754, EC 1.3.8.7, 1.3.8.8). Catalysed by acyl-CoA dehydrogenase: HC251_12850, HC251_17030, HC251_18225, HC251_24020; long-chain-acyl-CoA dehydrogenase: HC251_15690.
14) trans-Dec-2-enoyl-CoA <=> (S)-Hydroxydecanoyl-CoA. (S)-Hydroxydecanoyl-CoA <=> trans-Dec-2-enoyl-CoA + H2O (R04744, EC 4.2.1.17). Catalysed by enoyl-CoA hydratase: HC251_03225, HC251_06340.
15) (S)-Hydroxydecanoyl-CoA <=> 3-Oxodecanoyl-CoA. Reaction R04743. No gene is listed for this step.
16) 3-Oxodecanoyl-CoA <=> Octanoyl-CoA + Acetyl-CoA. Octanoyl-CoA + Acetyl-CoA <=> CoA + 3-Oxodecanoyl-CoA (R03778, EC 2.3.1.16). Catalysed by acetyl-CoA acyltransferase: HC251_00425, HC251_06065, HC251_18110, HC251_22560.
17) Octanoyl-CoA => trans-Oct-2-enoyl-CoA. Octanoyl-CoA + FAD <=> trans-Oct-2-enoyl-CoA + FADH2 (R03777, EC 1.3.8.7, 1.3.8.8). Catalysed by acyl-CoA dehydrogenase: HC251_12850, HC251_17030, HC251_18225, HC251_24020; long-chain-acyl-CoA dehydrogenase: HC251_15690.
18) trans-Oct-2-enoyl-CoA <=> (S)-3-Hydroxyoctanoyl-CoA. (S)-3-Hydroxyoctanoyl-CoA <=> trans-Oct-2-enoyl-CoA + H2O (R04746, EC 4.2.1.17). Catalysed by enoyl-CoA hydratase: HC251_03225, HC251_06340.
19) (S)-3-Hydroxyoctanoyl-CoA <=> 3-Oxooctanoyl-CoA. Reaction R04745. No gene is listed for this step.
20) 3-Oxooctanoyl-CoA <=> Hexanoyl-CoA + Acetyl-CoA. Hexanoyl-CoA + Acetyl-CoA <=> CoA + 3-Oxooctanoyl-CoA (R04747, EC 2.3.1.16). Catalysed by acetyl-CoA acyltransferase: HC251_00425, HC251_06065, HC251_18110, HC251_22560.
21) Hexanoyl-CoA => trans-Hex-2-enoyl-CoA. Hexanoyl-CoA + FAD <=> trans-Hex-2-enoyl-CoA + FADH2 (R04751, EC 1.3.8.7, 1.3.8.8). Catalysed by acyl-CoA dehydrogenase: HC251_12850, HC251_17030, HC251_18225, HC251_24020; long-chain-acyl-CoA dehydrogenase: HC251_15690.
22) trans-Hex-2-enoyl-CoA <=> (S)-Hydroxyhexanoyl-CoA. (S)-Hydroxyhexanoyl-CoA <=> trans-Hex-2-enoyl-CoA + H2O (R04749, EC 4.2.1.17). Catalysed by enoyl-CoA hydratase: HC251_03225, HC251_06340.
23) (S)-Hydroxyhexanoyl-CoA <=> 3-Oxohexanoyl-CoA. Reaction R04748. No gene is listed for this step.
24) 3-Oxohexanoyl-CoA <=> Butanoyl-CoA + Acetyl-CoA. Acetyl-CoA + Butanoyl-CoA <=> CoA + 3-Oxohexanoyl-CoA (R01177, EC 2.3.1.16, 2.3.1.9). Catalysed by acetyl-CoA C-acetyltransferase: HC251_06330, HC251_15170, HC251_17675, HC251_17805, HC251_19895, HC251_20610, HC251_22990, HC251_06065, HC251_18110; acetyl-CoA acyltransferase: HC251_00425, HC251_06065, HC251_18110, HC251_22560.
25) Butanoyl-CoA => Crotonoyl-CoA. Butanoyl-CoA + FAD <=> FADH2 + Crotonoyl-CoA (R01175, EC 1.3.8.7). Catalysed by acyl-CoA dehydrogenase: HC251_12850, HC251_17030, HC251_18225, HC251_24020.
26) Crotonoyl-CoA <=> (S)-3-Hydroxybutanoyl-CoA. (S)-3-Hydroxybutanoyl-CoA <=> Crotonoyl-CoA + H2O (R03026, EC 4.2.1.17). Catalysed by enoyl-CoA hydratase: HC251_03225, HC251_06340.
27) (S)-3-Hydroxybutanoyl-CoA <=> Acetoacetyl-CoA. Reaction R01975. No gene is listed for this step.
28) Acetoacetyl-CoA <=> Acetyl-CoA. 2 Acetyl-CoA <=> CoA + Acetoacetyl-CoA (R00238, EC 2.3.1.16, 2.3.1.9). Catalysed by acetyl-CoA C-acetyltransferase: HC251_06330, HC251_15170, HC251_17675, HC251_17805, HC251_19895, HC251_20610, HC251_22990, HC251_06065, HC251_18110; acetyl-CoA acyltransferase: HC251_00425, HC251_06065, HC251_18110, HC251_22560.

[Further reactions]
- Hexadecanoic acid <=> Palmitoyl-CoA. ATP + Hexadecanoic acid + CoA <=> AMP + Palmitoyl-CoA + Diphosphate (R01280, EC 6.2.1.3). Catalysed by long-chain-fatty-acid---CoA ligase: HC251_01710, HC251_05420, HC251_15130, HC251_17840, HC251_22040.
- Primary alcohol <=> Aldehyde. Primary alcohol + NAD+ <=> Aldehyde + NADH + H+ (R00623, EC 1.1.1.1). Catalysed by alcohol dehydrogenase, propanol-preferring: HC251_01500, HC251_02640, HC251_14570, HC251_14590.
- Aldehyde <=> Fatty acid. Aldehyde + NAD+ + H2O <=> Fatty acid + NADH + H+ (R00631, EC 1.2.1.3). Catalysed by aldehyde dehydrogenase (NAD+): HC251_01810, HC251_06750, HC251_10915, HC251_19795.

[Modules complete in this genome]
- beta-Oxidation, acyl-CoA synthesis (M00086)
